Agmatine biosynthesis in Gemmatimonas aurantiaca T-27

Class: Amine and polyamine biosynthesis. Proteins placed by automatic annotation (unreviewed entries).

Sub-pathway: agmatine from L-arginine
Step 1 of 1: arginine decarboxylase (EC 4.1.1.19). Genes: speA (GAU_2051, C1A9B6)
  L-arginine + H(+) = agmatine + CO2 [RHEA:17641]
